One subsystem of AGORA2 Aliivibrio fischeri MJ11, a genome-scale metabolic model of Aliivibrio fischeri MJ11, version 2.01: 3 reactions and 1 gene.

- H2O + 1D-myo-inositol 1-phosphate(2-) -> myo-inositol + phosphate in the cytosol. Myo-Inositol 1-Phosphatase (EC 3.1.3.25), encoded by Aliivibrio_fischeri_MJ11__.RAST.CDS.604.
- H2O + 1D-myo-inositol 3-phosphate(2-) -> myo-inositol + phosphate in the cytosol. Myo-Inositol 3-Phosphatase (EC 3.1.3.25), encoded by Aliivibrio_fischeri_MJ11__.RAST.CDS.604.
- H2O + 1D-myo-inositol 4-phosphate(2-) -> myo-inositol + phosphate in the cytosol. Myo-Inositol 4-Phosphatase (EC 3.1.3.25), encoded by Aliivibrio_fischeri_MJ11__.RAST.CDS.604.

Subsystem: Inositol phosphate metabolism